Translation initiation complex formation

Organism: Mus musculus
Source: Reactome R-MMU-72649

Inferred computationally, by protein orthology, from the curated human pathway; names of forms and residue numbers follow that pathway's proteins.

Part of: Activation of the mRNA upon binding of the cap-binding complex and eIFs, and subsequent binding to 43S

References, PMID: 641056, 6853548, 592399, 9732867

Steps (the source gives no order; links and order are inferred where one step's product is used by another):

(1) Formation of translation initiation complexes containing mRNA that does not circularize
Equation: mRNA:eIF4F:eIF4B:eIF4H + EIF1AX + 43S complex => EIF1AX + 48S complex
Takes place in: cytosol
Where:
  mRNA:eIF4F:eIF4B:eIF4H = complex of Eif4b, eIF4F, Ghost homologue of mRNA, EIF4H
  eIF4F = complex of Eif4e, eIF4A subunits complex, EIF4G1
  eIF4A subunits complex = complex of Eif4a1, EIF4A2
  43S complex = complex of 40S ribosomal complex, EIF1AX, ternary complex, eIF3 subunits complex
  40S ribosomal complex = complex of RPS26, Rps25, Rps11, RPS16, Rps10, Rps5, Rps12, RPS19, Rps18, RPS17, RPS15A, Rps21, RPS9, RPS4X, Uba52(77-156), RPS2(1-293), RPS13, RPS3A (Rps3a1), RPS14, RPS29, Rps3, Rps28, Rps6, Rps7, RPS27,RPS27L, Rps8, Rpsa, FAU, Rps20, Rps24, Rps15, RPS23, Ghost homologue of 18S rRNA
  RPS27,RPS27L = any of RPS27, Rps27l
  ternary complex = complex of Met-tRNAi, eIF2:GTP
  eIF2:GTP = complex of EIF2S1:EIF2S2:EIF2S3, GTP
  EIF2S1:EIF2S2:EIF2S3 = complex of Eif2s3x, EIF2S2, Eif2s1
  eIF3 subunits complex = complex of EIF3E, EIF3B, EIF3K, EIF3D, EIF3C, EIF3I, EIF3H, EIF3L, EIF3M, Homologues of EIF3J, EIF3A, EIF3G, EIF3F
  Homologues of EIF3J = any of Eif3j1, Eif3j2
  48S complex = complex of Eif4b, 43S complex, eIF4F, Ghost homologue of mRNA, EIF4H
References, PMID: 641056, 6853548, 592399, 9732867
Follows, from another pathway: Cap-bound mRNA is activated by helicases (in Activation of the mRNA upon binding of the cap-binding complex and eIFs, and subsequent binding to 43S)
Followed by: step 2
Leads on, in another pathway, to: Ribosomal scanning (in Ribosomal scanning and start codon recognition)

(2) Formation of translation initiation complexes yielding circularized Ceruloplasmin mRNA in a 'closed-loop' conformation
Equation: EIF1AX + Pabpc1 + 43S complex + Ceruloplasmin mRNA:eIF4F:eIF4B:eIF4H => EIF1AX + 43S: Ceruloplasmin mRNA:eIF4F:eIF4B:eIF4H:PABP
Takes place in: cytosol
Where:
  Ceruloplasmin mRNA:eIF4F:eIF4B:eIF4H = complex of Eif4b, eIF4F, Ghost homologue of Ceruloplasmin mRNA, EIF4H
  43S: Ceruloplasmin mRNA:eIF4F:eIF4B:eIF4H:PABP = complex of Eif4b, Pabpc1, 43S complex, eIF4F, Ghost homologue of Ceruloplasmin mRNA, EIF4H
References, PMID: 9857202, 11058101
Follows, from another pathway: Cap-bound mRNA is activated by helicases (in Activation of the mRNA upon binding of the cap-binding complex and eIFs, and subsequent binding to 43S)
Followed by: step 1
Leads on, in another pathway, to: Association of phospho-L13a with GAIT element of Ceruloplasmin mRNA (in L13a-mediated translational silencing of Ceruloplasmin expression)

Participating genes (58): Eif1ax, Eif2s1, Eif2s2, Eif2s3x, Eif3a, Eif3b, Eif3c, Eif3d, Eif3e, Eif3f, Eif3g, Eif3h, Eif3i, Eif3j1, Eif3j2, Eif3k, Eif3l, Eif3m, Eif4a1, Eif4a2, Eif4b, Eif4e, Eif4g1, Eif4h, Fau, Pabpc1, Rps10, Rps11, Rps12, Rps13, Rps14, Rps15, Rps15a, Rps16, Rps17, Rps18, Rps19, Rps2, Rps20, Rps21, Rps23, Rps24, Rps25, Rps26, Rps27, Rps27l, Rps28, Rps29, Rps3, Rps3a1, Rps4x, Rps5, Rps6, Rps7, Rps8, Rps9, Rpsa, Uba52